Organism: Chitinibacter bivalviorum. Proteins placed by automatic annotation (unreviewed entries).

Sub-pathway: dUMP from dCTP (dUTP route)
Step 1 of 2: dCTP deaminase (EC 3.5.4.13). Genes: dcd (HQ393_05445, A0A7H9BGM7)
  dCTP + H2O + H(+) = dUTP + NH4(+) [RHEA:22680]
Step 2 of 2: dUTP diphosphatase (EC 3.6.1.23). Genes: dut (HQ393_02580, A0A7H9BEU4)
  dUTP + H2O = dUMP + diphosphate + H(+) [RHEA:10248]

Pathway: dUMP biosynthesis (pyrimidine metabolism) in Chitinibacter bivalviorum.
